A KEGG organism pathway
Organism: Protaetiibacter larvae (Prokaryotes > Bacteria > Actinomycetota > Protaetiibacter)
The steps and any description are KEGG's general ones. This genome's genes are matched to them by orthology.

## Reactions
* 5-Aminopentanoate <=> 5-Oxopentanoate. 5-Aminopentanoate + 2-Oxoglutarate <=> 5-Oxopentanoate + L-Glutamate (R02274, EC 2.6.1.48). Catalysed by 4-aminobutyrate aminotransferase / (S)-3-amino-2-methylpropionate transaminase / 5-aminovalerate transaminase: FLP23_10180, gabT (FLP23_10195).
* 5-Oxopentanoate <=> Glutarate. 5-Oxopentanoate + NAD+ + H2O <=> Glutarate + NADH + H+ (R02401, EC 1.2.1.20). Catalysed by succinate-semialdehyde dehydrogenase / glutarate-semialdehyde dehydrogenase: FLP23_00800, FLP23_06170.
* Glutaryl-CoA => Crotonoyl-CoA. Glutaryl-CoA + Electron-transferring flavoprotein <=> Crotonoyl-CoA + Reduced electron-transferring flavoprotein + CO2 (R02488, EC 1.3.8.6). Catalysed by glutaryl-CoA dehydrogenase: FLP23_00350.
* (S)-3-Hydroxybutanoyl-CoA <=> Acetoacetyl-CoA. (S)-3-Hydroxybutanoyl-CoA + NAD+ <=> Acetoacetyl-CoA + NADH + H+ (R01975, EC 1.1.1.35). Catalysed by 3-hydroxyacyl-CoA dehydrogenase: FLP23_11410.
* Enzyme N6-(dihydrolipoyl)lysine => Enzyme N6-(lipoyl)lysine. Enzyme N6-(dihydrolipoyl)lysine + NAD+ <=> Enzyme N6-(lipoyl)lysine + NADH + H+ (R07618, EC 1.8.1.4). Catalysed by dihydrolipoyl dehydrogenase: lpdA (FLP23_09340).
* 4-Trimethylammoniobutanal => 4-Trimethylammoniobutanoate. 4-Trimethylammoniobutanal + NAD+ + H2O <=> 4-Trimethylammoniobutanoate + NADH + H+ (R03283, EC 1.2.1.3). Catalysed by aldehyde dehydrogenase (NAD+): FLP23_10005.

This pathway is Lysine degradation - Protaetiibacter larvae.
KEGG pathway lyk00310
Class: Metabolism > Amino acid metabolism
